A KEGG organism pathway
Organism: Erythrobacter aureus (Prokaryotes > Bacteria > Alphaproteobacteria > Erythrobacter)
The steps and any description are KEGG's general ones. This genome's genes are matched to them by orthology.
Only part of this genome's gene assignments is listed here.

[Reactions]
UDP-N-acetyl-alpha-D-glucosamine => UDP-N-acetyl-3-(1-carboxyvinyl)-D-glucosamine. Phosphoenolpyruvate + UDP-N-acetyl-alpha-D-glucosamine <=> UDP-N-acetyl-3-(1-carboxyvinyl)-D-glucosamine + Orthophosphate (R00660, EC 2.5.1.7). Catalysed by UDP-N-acetylglucosamine 1-carboxyvinyltransferase: murA (DVR09_01815).
UDP-N-acetyl-3-(1-carboxyvinyl)-D-glucosamine => UDP-N-acetylmuramate. UDP-N-acetylmuramate + NAD+ <=> UDP-N-acetyl-3-(1-carboxyvinyl)-D-glucosamine + NADH + H+ (R03191, EC 1.3.1.98). Catalysed by UDP-N-acetylmuramate dehydrogenase: DVR09_06340.
UDP-N-acetylmuramate => UDP-N-acetylmuramoyl-L-alanine. ATP + UDP-N-acetylmuramate + L-Alanine <=> ADP + Orthophosphate + UDP-N-acetylmuramoyl-L-alanine (R03193, EC 6.3.2.8). Catalysed by UDP-N-acetylmuramate--alanine ligase: DVR09_06335, DVR09_10930.
UDP-N-acetylmuramoyl-L-alanine => UDP-N-acetylmuramoyl-L-alanyl-D-glutamate. ATP + UDP-N-acetylmuramoyl-L-alanine + D-Glutamate <=> ADP + Orthophosphate + UDP-N-acetylmuramoyl-L-alanyl-D-glutamate (R02783, EC 6.3.2.9). Catalysed by UDP-N-acetylmuramoylalanine--D-glutamate ligase: murD (DVR09_06320).
UDP-N-acetylmuramoyl-L-alanyl-gamma-D-glutamyl-L-lysine + D-Alanyl-D-alanine => UDPMurNAc(oyl-L-Ala-D-gamma-Glu-L-Lys-D-Ala-D-Ala). ATP + UDP-N-acetylmuramoyl-L-alanyl-gamma-D-glutamyl-L-lysine + D-Alanyl-D-alanine <=> ADP + Orthophosphate + UDPMurNAc(oyl-L-Ala-D-gamma-Glu-L-Lys-D-Ala-D-Ala) (R04573, EC 6.3.2.10). Catalysed by UDP-N-acetylmuramoyl-tripeptide--D-alanyl-D-alanine ligase: DVR09_06310.
UDPMurNAc(oyl-L-Ala-D-gamma-Glu-L-Lys-D-Ala-D-Ala) + di-trans,poly-cis-Undecaprenyl phosphate => MurAc(oyl-L-Ala-D-gamma-Glu-L-Lys-D-Ala-D-Ala)-diphospho-undecaprenol. UDPMurNAc(oyl-L-Ala-D-gamma-Glu-L-Lys-D-Ala-D-Ala) + di-trans,poly-cis-Undecaprenyl phosphate <=> UMP + MurAc(oyl-L-Ala-D-gamma-Glu-L-Lys-D-Ala-D-Ala)-diphospho-undecaprenol (R05629, EC 2.7.8.13). Catalysed by phospho-N-acetylmuramoyl-pentapeptide-transferase: DVR09_06315.
MurAc(oyl-L-Ala-D-gamma-Glu-L-Lys-D-Ala-D-Ala)-diphospho-undecaprenol => Undecaprenyl-diphospho-N-acetylmuramoyl-(N-acetylglucosamine)-L-alanyl-gamma-D-glutamyl-L-lysyl-D-alanyl-D-alanine. MurAc(oyl-L-Ala-D-gamma-Glu-L-Lys-D-Ala-D-Ala)-diphospho-undecaprenol + UDP-N-acetyl-alpha-D-glucosamine <=> Undecaprenyl-diphospho-N-acetylmuramoyl-(N-acetylglucosamine)-L-alanyl-gamma-D-glutamyl-L-lysyl-D-alanyl-D-alanine + UDP (R05662, EC 2.4.1.227). Catalysed by UDP-N-acetylglucosamine--N-acetylmuramyl-(pentapeptide) pyrophosphoryl-undecaprenol N-acetylglucosamine transferase: murG (DVR09_06330).
UDP-N-acetylmuramoyl-L-alanyl-D-glutamate => UDP-N-acetylmuramoyl-L-alanyl-gamma-D-glutamyl-meso-2,6-diaminopimelate. ATP + UDP-N-acetylmuramoyl-L-alanyl-D-glutamate + meso-2,6-Diaminoheptanedioate <=> ADP + Orthophosphate + UDP-N-acetylmuramoyl-L-alanyl-gamma-D-glutamyl-meso-2,6-diaminopimelate (R02788, EC 6.3.2.13). Catalysed by UDP-N-acetylmuramoyl-L-alanyl-D-glutamate--2,6-diaminopimelate ligase: DVR09_06305.
UDP-N-acetylmuramoyl-L-alanyl-gamma-D-glutamyl-meso-2,6-diaminopimelate + D-Alanyl-D-alanine => UDP-N-acetylmuramoyl-L-alanyl-D-glutamyl-6-carboxy-L-lysyl-D-alanyl-D-alanine. ATP + UDP-N-acetylmuramoyl-L-alanyl-gamma-D-glutamyl-meso-2,6-diaminopimelate + D-Alanyl-D-alanine <=> ADP + Orthophosphate + UDP-N-acetylmuramoyl-L-alanyl-D-glutamyl-6-carboxy-L-lysyl-D-alanyl-D-alanine (R04617, EC 6.3.2.10). Catalysed by UDP-N-acetylmuramoyl-tripeptide--D-alanyl-D-alanine ligase: DVR09_06310.
UDP-N-acetylmuramoyl-L-alanyl-D-glutamyl-6-carboxy-L-lysyl-D-alanyl-D-alanine + di-trans,poly-cis-Undecaprenyl phosphate => Undecaprenyl-diphospho-N-acetylmuramoyl-L-alanyl-D-glutamyl-meso-2,6-diaminopimeloyl-D-alanyl-D-alanine. UDP-N-acetylmuramoyl-L-alanyl-D-glutamyl-6-carboxy-L-lysyl-D-alanyl-D-alanine + di-trans,poly-cis-Undecaprenyl phosphate <=> UMP + Undecaprenyl-diphospho-N-acetylmuramoyl-L-alanyl-D-glutamyl-meso-2,6-diaminopimeloyl-D-alanyl-D-alanine (R05630, EC 2.7.8.13). Catalysed by phospho-N-acetylmuramoyl-pentapeptide-transferase: DVR09_06315.
Undecaprenyl-diphospho-N-acetylmuramoyl-L-alanyl-D-glutamyl-meso-2,6-diaminopimeloyl-D-alanyl-D-alanine => Undecaprenyl-diphospho-N-acetylmuramoyl-(N-acetylglucosamine)-L-alanyl-D-glutamyl-meso-2,6-diaminopimeloyl-D-alanyl-D-alanine. Undecaprenyl-diphospho-N-acetylmuramoyl-L-alanyl-D-glutamyl-meso-2,6-diaminopimeloyl-D-alanyl-D-alanine + UDP-N-acetyl-alpha-D-glucosamine <=> Undecaprenyl-diphospho-N-acetylmuramoyl-(N-acetylglucosamine)-L-alanyl-D-glutamyl-meso-2,6-diaminopimeloyl-D-alanyl-D-alanine + UDP (R05032, EC 2.4.1.227). Catalysed by UDP-N-acetylglucosamine--N-acetylmuramyl-(pentapeptide) pyrophosphoryl-undecaprenol N-acetylglucosamine transferase: murG.
UDP-N-acetyl-3-(1-carboxyvinyl)-D-glucosamine => UDP-N-acetylmuramate. UDP-N-acetylmuramate + NADP+ <=> UDP-N-acetyl-3-(1-carboxyvinyl)-D-glucosamine + NADPH + H+ (R03192, EC 1.3.1.98). Catalysed by UDP-N-acetylmuramate dehydrogenase: DVR09_06340.
D-Alanine <=> D-Alanyl-D-alanine. ATP + 2 D-Alanine <=> ADP + Orthophosphate + D-Alanyl-D-alanine (R01150, EC 6.3.2.4). Catalysed by D-alanine-D-alanine ligase: DVR09_06345, DVR09_10375.
trans,trans-Farnesyl diphosphate => di-trans,poly-cis-Undecaprenyl diphosphate. trans,trans-Farnesyl diphosphate + 8 Isopentenyl diphosphate <=> di-trans,poly-cis-Undecaprenyl diphosphate + 8 Diphosphate (R06447, EC 2.5.1.31). Catalysed by undecaprenyl diphosphate synthase: uppS (DVR09_07725).
di-trans,poly-cis-Undecaprenyl diphosphate => di-trans,poly-cis-Undecaprenyl phosphate. di-trans,poly-cis-Undecaprenyl diphosphate + H2O <=> di-trans,poly-cis-Undecaprenyl phosphate + Orthophosphate (R05627, EC 3.6.1.27). Catalysed by undecaprenyl-diphosphatase: DVR09_01670.

[Other genes on the map]
DVR09_06300: penicillin-binding protein 2 [K03587; EC 3.4.16.4]
DVR09_06325: cell division protein FtsW [K03588; EC 2.4.99.28]
DVR09_05735: monofunctional biosynthetic peptidoglycan transglycosylase [K03814; EC 2.4.99.28]
DVR09_07050: penicillin-binding protein [K05366; EC 2.4.99.28, 3.4.16.4]
DVR09_10355: penicillin-binding protein [K05366; EC 2.4.99.28, 3.4.16.4]
DVR09_14575: PBP1A family penicillin-binding protein [K05366; EC 2.4.99.28, 3.4.16.4]
mrdA (DVR09_09500): penicillin-binding protein 2 [K05515; EC 3.4.16.4]
DVR09_09890: D-alanyl-D-alanine carboxypeptidase [K07258; EC 3.4.16.4]

This pathway is Peptidoglycan biosynthesis - Erythrobacter aureus.
KEGG pathway err00550
Class: Metabolism > Glycan biosynthesis and metabolism
